Organism: Chenopodium quinoa
Source: MapMan bin assignment (PLAZA 5.0)

Genes assigned to this bin (2):
- LOC110697690 (phenylalanine ammonia-lyase-like)
- LOC110724960 (phenylalanine ammonia-lyase-like)

MapMan bin: Secondary metabolism > phenolics > p-coumaroyl-CoA biosynthesis > phenylalanine ammonia lyase activity > phenylalanine ammonia lyase (PAL)
Identifier: 9.2.1.1.1
Parent bin: Secondary metabolism > phenolics > p-coumaroyl-CoA biosynthesis > phenylalanine ammonia lyase activity
